One subsystem of EMBL GEMs Polaribacter haliotis RA4 7, a genome-scale metabolic model of Polaribacter haliotis RA4 7: 11 reactions and 11 genes.
The model file names no subsystems; reactions are grouped by the subsystem or pathway that their identifiers have in BiGG, VMH, KEGG or MetaCyc, so a group may be only a fragment of its pathway.

1. Aspartate kinase, EC 2.7.2.4
   L-Aspartate + ATP <=> 4-Phospho-L-aspartate + ADP  (cytosol)
   Genes: WP_088354823.1 or WP_088354963.1

2. Aspartate-semialdehyde dehydrogenase, EC 1.2.1.11
   L-Aspartate 4-semialdehyde + NADP+ + Phosphate <=> 4-Phospho-L-aspartate + H+ + NADPH  (cytosol)
   Genes: WP_088352717.1

3. L-allo-threonine dehydrogenase, EC 1.1.1.381
   L-Allo-threonine + NADP+ <=> L-2-Amino-3-oxobutanoate + H+ + NADPH  (cytosol)
   Genes: WP_088352420.1

4. Homoserine dehydrogenase (NADPH), EC 1.1.1.3
   L-Homoserine + NADP+ <=> L-Aspartate 4-semialdehyde + H+ + NADPH  (cytosol)
   Genes: WP_088354823.1

5. Dihydrodipicolinate synthase
   L-Aspartate 4-semialdehyde + Pyruvate => 2,3-Dihydrodipicolinate + H+ + 2 H2O  (cytosol)
   Genes: WP_088354302.1

6. Succinyl-diaminopimelate desuccinylase, EC 3.5.1.18
   H2O + N-Succinyl-LL-2,6-diaminoheptanedioate => LL-2,6-Diaminoheptanedioate + Succinate  (cytosol)
   Genes: WP_088353708.1

7. Diaminopimelate epimerase, EC 5.1.1.7
   LL-2,6-Diaminoheptanedioate <=> Meso-2,6-Diaminoheptanedioate  (cytosol)
   Genes: WP_088353019.1

8. Diaminopimelate decarboxylase, EC 4.1.1.20
   Meso-2,6-Diaminoheptanedioate + H+ => CO2 + L-Lysine  (cytosol)
   Genes: WP_088353576.1

9. Succinyldiaminopimelate transaminase, EC 2.6.1.17
   2-Oxoglutarate + N-Succinyl-LL-2,6-diaminoheptanedioate <=> L-Glutamate + N-Succinyl-2-L-amino-6-oxoheptanedioate  (cytosol)
   Genes: WP_088355404.1

10. Tetrahydrodipicolinate succinylase, EC 2.3.1.117
   H2O + Succinyl-CoA + 2,3,4,5-Tetrahydrodipicolinate => CoA + N-Succinyl-2-L-amino-6-oxoheptanedioate  (cytosol)
   Genes: WP_088352910.1

11. Threonine synthase, EC 4.2.3.1
   H2O + O-Phospho-L-homoserine => Phosphate + L-Threonine  (cytosol)
   Genes: WP_088354821.1

Genes: WP_088352717.1, WP_088354823.1, WP_088354963.1, WP_088352420.1, WP_088353576.1, WP_088353019.1, WP_088354302.1, WP_088353708.1, WP_088355404.1, WP_088352910.1, WP_088354821.1

Subsystem: Threonine and Lysine Metabolism